# Protein modification > phosphorylation > CAMK protein kinase superfamily > SNF1-related SnRK1 kinase complex

Organism: Carpinus fangiana
Source: MapMan bin assignment (PLAZA 5.0)

Protein modification > phosphorylation > CAMK protein kinase superfamily > SNF1-related SnRK1 kinase complex > catalytic subunit alpha (3):
- Cfa022604
- Cfa007597
- Cfa007598

Protein modification > phosphorylation > CAMK protein kinase superfamily > SNF1-related SnRK1 kinase complex > regulatory subunit beta (2):
- Cfa010274
- Cfa014226

Protein modification > phosphorylation > CAMK protein kinase superfamily > SNF1-related SnRK1 kinase complex > regulatory subunit gamma (2):
Cfa009018 Cfa018831

Protein modification > phosphorylation > CAMK protein kinase superfamily > SNF1-related SnRK1 kinase complex > regulatory subunit betagamma (2):
Cfa006602, Cfa015367

Identifier: 18.4.5.1
Parent bin: Protein modification > phosphorylation > CAMK protein kinase superfamily
Child terms with annotated genes: Protein modification > phosphorylation > CAMK protein kinase superfamily > SNF1-related SnRK1 kinase complex > catalytic subunit alpha (3); Protein modification > phosphorylation > CAMK protein kinase superfamily > SNF1-related SnRK1 kinase complex > regulatory subunit beta (2); Protein modification > phosphorylation > CAMK protein kinase superfamily > SNF1-related SnRK1 kinase complex > regulatory subunit gamma (2); Protein modification > phosphorylation > CAMK protein kinase superfamily > SNF1-related SnRK1 kinase complex > regulatory subunit betagamma (2)
